Protein export - Capilliphycus salinus
KEGG pathway csau03060
Organism: Capilliphycus salinus (Prokaryotes > Bacteria > Cyanobacteriota > Capilliphycus)
The steps and any description are KEGG's general ones. This genome's genes are matched to them by orthology.
Only part of this genome's gene assignments is listed here.
Class: Genetic Information Processing > Folding, sorting and degradation

Genes:
- ffs (ACL6C3_04015): signal recognition particle 4.5S RNA [K01983]
- secA (ACL6C3_13310): preprotein translocase subunit SecA [K03070; EC 7.4.2.8]
- secE (ACL6C3_27860): preprotein translocase subunit SecE [K03073]
- secF (ACL6C3_26245): preprotein translocase subunit SecF [K03074]
- secG (ACL6C3_25910): preprotein translocase subunit SecG [K03075]
- secY (ACL6C3_08045): preprotein translocase subunit SecY [K03076]
- lepB (ACL6C3_01775): signal peptidase I [K03100; EC 3.4.21.89]
- lepB (ACL6C3_13520): signal peptidase I [K03100; EC 3.4.21.89]
- lepB (ACL6C3_21975): signal peptidase I [K03100; EC 3.4.21.89]
- lspA (ACL6C3_05155): signal peptidase II [K03101; EC 3.4.23.36]
- ffh (ACL6C3_09815): signal recognition particle subunit SRP54 [K03106; EC 3.6.5.4]
- ftsY (ACL6C3_11415): fused signal recognition particle receptor [K03110]
- tatA (ACL6C3_21660): twin-arginine translocase TatA/TatE family subunit [K03116]
- tatC (ACL6C3_27530): sec-independent protein translocase protein TatC [K03118]
- yidC (ACL6C3_10670): YidC/Oxa1 family membrane protein insertase [K03217]
